Gluconeogenesis in Massiliimicrobium timonense

Class: Carbohydrate biosynthesis. Proteins placed by automatic annotation (unreviewed entries).

Member: glucose-6-phosphate isomerase (EC 5.3.1.9). Genes: pgi (B5E75_12395, A0A1Y4SQV6)
  alpha-D-glucose 6-phosphate = beta-D-fructose 6-phosphate [RHEA:11816]
Member: triose-phosphate isomerase (EC 5.3.1.1). Genes: tpiA (B5E75_04730, A0A1Y4SYY1)
  D-glyceraldehyde 3-phosphate = dihydroxyacetone phosphate [RHEA:18585]
Member: phosphoenolpyruvate carboxykinase (ATP) (EC 4.1.1.49). Genes: pckA (B5E75_04760, A0A1Y4SZ25)
  oxaloacetate + ATP = phosphoenolpyruvate + ADP + CO2 [RHEA:18617]
